Lipoprotein biosynthesis (diacylglyceryl transfer) in Anaerocolumna aminovalerica

Class: Protein modification. Proteins placed by automatic annotation (unreviewed entries).

Member: phosphatidylglycerol--prolipoprotein diacylglyceryl transferase (EC 2.5.1.145). Genes: lgt (SAMN04489757_11326, A0A1I5FBJ2), lgt (SAMN04489757_1747, A0A1I5JA89)
  L-cysteinyl-[prolipoprotein] + a 1,2-diacyl-sn-glycero-3-phospho-(1'-sn-glycerol) = an S-1,2-diacyl-sn-glyceryl-L-cysteinyl-[prolipoprotein] + sn-glycerol 1-phosphate + H(+) [RHEA:56712]
